Organism: Jaculus jaculus. Proteins placed by automatic annotation (unreviewed entries).

Sub-pathway: acetoacetate and fumarate from L-phenylalanine
Step 1 of 6: phenylalanine 4-monooxygenase (EC 1.14.16.1). Genes: Pah (A0A8C5KX29)
  (6R)-L-erythro-5,6,7,8-tetrahydrobiopterin + L-phenylalanine + O2 = (4aS,6R)-4a-hydroxy-L-erythro-5,6,7,8-tetrahydrobiopterin + L-tyrosine [RHEA:20273]
Step 2 of 6: tyrosine transaminase (EC 2.6.1.5); aromatic-amino-acid transaminase (EC 2.6.1.57). Genes: Tat (A0A8C5KLK4)
  L-tyrosine + 2-oxoglutarate = 3-(4-hydroxyphenyl)pyruvate + L-glutamate [RHEA:15093]
Step 4 of 6: homogentisate 1,2-dioxygenase (EC 1.13.11.5). Genes: Hgd (A0A8C5JUT5)
  homogentisate + O2 = 4-maleylacetoacetate + H(+) [RHEA:15449]
Step 5 of 6: maleylacetoacetate isomerase (EC 5.2.1.2). Genes: ENSJJAG00000021733.1 (A0A8C5LCY1)
  4-maleylacetoacetate = 4-fumarylacetoacetate [RHEA:14817]
Step 5 of 6: maleylacetoacetate isomerase (EC 5.2.1.2); glutathione transferase (EC 2.5.1.18). Genes: Gstz1 (A0A8C5K5Z9)
  4-maleylacetoacetate = 4-fumarylacetoacetate [RHEA:14817]
  RX + glutathione = an S-substituted glutathione + a halide anion + H(+) [RHEA:16437]
Step 6 of 6: fumarylacetoacetase (EC 3.7.1.2). Genes: Fah (A0A8C5LGH0)
  4-fumarylacetoacetate + H2O = acetoacetate + fumarate + H(+) [RHEA:10244]

Pathway: L-phenylalanine degradation (amino-acid degradation) in Jaculus jaculus.
